Urate degradation in Ruegeria profundi

Class: Purine metabolism. Proteins placed by automatic annotation (unreviewed entries).

Other members. Genes: AVO44_13185 (A0A0X3TSG0)
